Organism: Beta vulgaris
Source: MapMan bin assignment (PLAZA 5.0)

Genes assigned to this bin (1):
- EL10Ac4g07689

MapMan bin: Vesicle trafficking > endocytic trafficking > ESCRT-mediated sorting > VPS4-VTA1 ESCRT-disassembly complex > regulatory component VTA1
Identifier: 22.4.1.4.2
Parent bin: Vesicle trafficking > endocytic trafficking > ESCRT-mediated sorting > VPS4-VTA1 ESCRT-disassembly complex
